MapMan bin: Photosynthesis > photophosphorylation > chlororespiration > NADH dehydrogenase-like (NDH) complex > assembly and maintenance > assembly factor (NDF5)
Species: Oropetium thomaeum
Database: MapMan bin assignment (PLAZA 5.0)
Identifier: 1.1.8.1.6.7
Parent bin: Photosynthesis > photophosphorylation > chlororespiration > NADH dehydrogenase-like (NDH) complex > assembly and maintenance

Genes assigned to this bin (1):
- Ot_Chr4_g07560
